Riboflavin biosynthesis in Xylaria multiplex

Class: Cofactor biosynthesis. Proteins placed by automatic annotation (unreviewed entries).

Sub-pathway: 2-hydroxy-3-oxobutyl phosphate from D-ribulose 5-phosphate
Step 1 of 1: 3,4-dihydroxy-2-butanone-4-phosphate synthase (EC 4.1.99.12). Genes: GQX73_g3824 (A0A7C8ITR1)
  D-ribulose 5-phosphate = (2S)-2-hydroxy-3-oxobutyl phosphate + formate + H(+) [RHEA:18457]

Sub-pathway: riboflavin from 2-hydroxy-3-oxobutyl phosphate and 5-amino-6-(D-ribitylamino)uracil
Step 1 of 2: 6,7-dimethyl-8-ribityllumazine synthase (EC 2.5.1.78). Genes: GQX73_g4606 (A0A7C8MQL4)
  (2S)-2-hydroxy-3-oxobutyl phosphate + 5-amino-6-(D-ribitylamino)uracil = 6,7-dimethyl-8-(1-D-ribityl)lumazine + phosphate + 2 H2O + H(+) [RHEA:26152]
